L-tryptophan biosynthesis in Streptomyces bingchenggensis BCW-1

Class: Amino-acid biosynthesis. Proteins placed by automatic annotation (unreviewed entries).

Sub-pathway: L-tryptophan from chorismate
Step 1 of 5: anthranilate synthase (EC 4.1.3.27). Genes: trpE (SBI_07936, D7CF34)
  chorismate + L-glutamine = anthranilate + pyruvate + L-glutamate + H(+) [RHEA:21732]
Step 2 of 5: anthranilate phosphoribosyltransferase (EC 2.4.2.18). Genes: trpD (SBI_07819, D7CER7)
  N-(5-phospho-beta-D-ribosyl)anthranilate + diphosphate = 5-phospho-alpha-D-ribose 1-diphosphate + anthranilate [RHEA:11768]
Step 3 of 5: phosphoribosylanthranilate isomerase (EC 5.3.1.24); 1-(5-phosphoribosyl)-5-[(5-phosphoribosylamino)methylideneamino]imidazole-4-carboxamide isomerase (EC 5.3.1.16). Genes: priA (SBI_07912, D7CF10)
  N-(5-phospho-beta-D-ribosyl)anthranilate = 1-(2-carboxyphenylamino)-1-deoxy-D-ribulose 5-phosphate [RHEA:21540]
  1-(5-phospho-beta-D-ribosyl)-5-[(5-phospho-beta-D-ribosylamino)methylideneamino]imidazole-4-carboxamide = 5-[(5-phospho-1-deoxy-D-ribulos-1-ylimino)methylamino]-1-(5-phospho-beta-D-ribosyl)imidazole-4-carboxamide [RHEA:15469]
Step 4 of 5: indole-3-glycerol-phosphate synthase (EC 4.1.1.48). Genes: trpC (SBI_07940, D7CF38)
  1-(2-carboxyphenylamino)-1-deoxy-D-ribulose 5-phosphate + H(+) = (1S,2R)-1-C-(indol-3-yl)glycerol 3-phosphate + CO2 + H2O [RHEA:23476]
Step 5 of 5: tryptophan synthase (EC 4.2.1.20). Genes: trpB (SBI_07941, D7CF39), trpA (SBI_07942, D7CF40)
  (1S,2R)-1-C-(indol-3-yl)glycerol 3-phosphate + L-serine = D-glyceraldehyde 3-phosphate + L-tryptophan + H2O [RHEA:10532]
